A KEGG organism pathway
Organism: Vreelandella neptunia ATCC BAA-805 (Prokaryotes > Bacteria > other Gammaproteobacteria > Vreelandella)
Genes are placed on KEGG's reference pathway by orthology. The organism may not use every step.

## Reaction sequence 1
Step 1: Betaine => N,N-Dimethylglycine. Betaine + NADH + H+ + Oxygen <=> N,N-Dimethylglycine + NAD+ + Formaldehyde + H2O (R13016, EC 1.14.13.251). Catalysed by glycine betaine monooxygenase A: SR894_19155; glycine betaine monooxygenase B: SR894_19150.
Step 2: N,N-Dimethylglycine => Sarcosine. N,N-Dimethylglycine + 2 Oxidized ferredoxin + H2O <=> Sarcosine + Formaldehyde + 2 Reduced ferredoxin + 2 H+ (R13028, EC 1.5.7.3). Catalysed by N,N-dimethylglycine/sarcosine dehydrogenase: dgcA (SR894_19230); N,N-dimethylglycine/sarcosine dehydrogenase ferredoxin subunit: SR894_19225; N,N-dimethylglycine/sarcosine catabolism electron transfer flavoprotein subunit alpha: SR894_19220; N,N-dimethylglycine/sarcosine catabolism electron transfer flavoprotein subunit beta: SR894_19215.
Step 3: Sarcosine => Glycine. Sarcosine + H2O + Oxygen <=> Glycine + Formaldehyde + Hydrogen peroxide (R00610, EC 1.5.3.1). Catalysed by sarcosine oxidase: SR894_19900; sarcosine oxidase, subunit alpha: SR894_19130; sarcosine oxidase, subunit beta: SR894_19140; sarcosine oxidase, subunit delta: SR894_19135; sarcosine oxidase, subunit gamma: soxG (SR894_19125). Alternatively: Sarcosine + Tetrahydrofolate + Oxygen <=> Glycine + 5,10-Methylenetetrahydrofolate + Hydrogen peroxide (R12967, EC 1.5.3.24). Catalysed by sarcosine oxidase, subunit alpha: SR894_19130; sarcosine oxidase, subunit beta: SR894_19140; sarcosine oxidase, subunit delta: SR894_19135; sarcosine oxidase, subunit gamma: soxG. Alternatively: Sarcosine + 2 Oxidized ferredoxin + H2O <=> Glycine + Formaldehyde + 2 Reduced ferredoxin + 2 H+ (R13029, EC 1.5.7.3). Catalysed by N,N-dimethylglycine/sarcosine dehydrogenase: dgcA; N,N-dimethylglycine/sarcosine dehydrogenase ferredoxin subunit: SR894_19225; N,N-dimethylglycine/sarcosine catabolism electron transfer flavoprotein subunit alpha: SR894_19220; N,N-dimethylglycine/sarcosine catabolism electron transfer flavoprotein subunit beta: SR894_19215.
Step 4: Glycine <=> L-Serine. 5,10-Methylenetetrahydrofolate + Glycine + H2O <=> Tetrahydrofolate + L-Serine (R00945, EC 2.1.2.1). Catalysed by glycine hydroxymethyltransferase: glyA (SR894_05910), glyA (SR894_19145).
Step 5: L-Serine => Pyruvate. L-Serine <=> Pyruvate + Ammonia (R00220, EC 4.3.1.17, 4.3.1.19). Catalysed by L-serine dehydratase: SR894_15005, SR894_19115; threonine dehydratase: ilvA (SR894_22655).

## Reaction sequence 2
Step 1: L-Aspartate => 4-Phospho-L-aspartate. ATP + L-Aspartate <=> ADP + 4-Phospho-L-aspartate (R00480, EC 2.7.2.4). Catalysed by aspartate kinase: SR894_03095.
Step 2: 4-Phospho-L-aspartate => L-Aspartate 4-semialdehyde. L-Aspartate 4-semialdehyde + Orthophosphate + NADP+ <=> 4-Phospho-L-aspartate + NADPH + H+ (R02291, EC 1.2.1.11). Catalysed by aspartate-semialdehyde dehydrogenase: asd (SR894_09085).
Step 3: L-Aspartate 4-semialdehyde <=> L-Homoserine. L-Homoserine + NAD+ <=> L-Aspartate 4-semialdehyde + NADH + H+ (R01773, EC 1.1.1.3). Catalysed by homoserine dehydrogenase: SR894_01845. Alternatively: L-Homoserine + NADP+ <=> L-Aspartate 4-semialdehyde + NADPH + H+ (R01775, EC 1.1.1.3). Catalysed by homoserine dehydrogenase: SR894_01845.
Step 4: L-Homoserine => O-Phospho-L-homoserine. ATP + L-Homoserine <=> ADP + O-Phospho-L-homoserine (R01771, EC 2.7.1.39). Catalysed by homoserine kinase type II: SR894_16470.
Step 5: O-Phospho-L-homoserine => L-Threonine. O-Phospho-L-homoserine + H2O <=> L-Threonine + Orthophosphate (R01466, EC 4.2.3.1). Catalysed by threonine synthase: thrC (SR894_01850).

## Reaction sequence 3
Step 1: L-Aspartate => 4-Phospho-L-aspartate. Reaction R00480 (SR894_03095), as in step 1 of reaction sequence 2.
Step 2: 4-Phospho-L-aspartate => L-Aspartate 4-semialdehyde. Reaction R02291 (asd), as in step 2 of reaction sequence 2.
Step 3: L-Aspartate 4-semialdehyde => L-2,4-Diaminobutanoate. L-Glutamate + L-Aspartate 4-semialdehyde <=> 2-Oxoglutarate + L-2,4-Diaminobutanoate (R06977, EC 2.6.1.76). Catalysed by diaminobutyrate-2-oxoglutarate transaminase: ectB (SR894_10330); L-2,4-diaminobutyrate transaminase: SR894_15320.
Step 4: L-2,4-Diaminobutanoate => N(gamma)-Acetyldiaminobutyrate. L-2,4-Diaminobutanoate + Acetyl-CoA <=> N(gamma)-Acetyldiaminobutyrate + CoA (R06978, EC 2.3.1.178). Catalysed by L-2,4-diaminobutyric acid acetyltransferase: ectA (SR894_10335).
Step 5: N(gamma)-Acetyldiaminobutyrate => Ectoine. N(gamma)-Acetyldiaminobutyrate <=> H2O + Ectoine (R06979, EC 4.2.1.108). Catalysed by L-ectoine synthase: SR894_10325.

## Reaction sequence 4
Step 1: Ectoine => N(alpha)-Acetyl-L-2,4-diaminobutyrate. Ectoine + H2O <=> N(alpha)-Acetyl-L-2,4-diaminobutyrate (R09800, EC 3.5.4.44). Catalysed by ectoine hydrolase: doeA (SR894_15340).
Step 2: N(alpha)-Acetyl-L-2,4-diaminobutyrate => L-2,4-Diaminobutanoate. N(alpha)-Acetyl-L-2,4-diaminobutyrate + H2O <=> L-2,4-Diaminobutanoate + Acetate (R09801, EC 3.5.1.125). Catalysed by N2-acetyl-L-2,4-diaminobutanoate deacetylase: doeB (SR894_15335).
Step 3: L-2,4-Diaminobutanoate => L-Aspartate 4-semialdehyde. Reaction R06977 (ectB, SR894_15320), as in step 3 of reaction sequence 3.
Step 4: L-Aspartate 4-semialdehyde => L-Aspartate. L-Aspartate 4-semialdehyde + NAD+ + H2O <=> L-Aspartate + NADH + H+ (R09805, EC 1.2.1.-). Catalysed by aspartate-semialdehyde dehydrogenase: SR894_15325.

## Reaction sequence 5
Step 1: 3-Phospho-D-glycerate <=> 3-Phosphonooxypyruvate. 3-Phospho-D-glycerate + NAD+ <=> 3-Phosphonooxypyruvate + NADH + H+ (R01513, EC 1.1.1.95). Catalysed by D-3-phosphoglycerate dehydrogenase / 2-oxoglutarate reductase: SR894_14005, serA (SR894_20735), SR894_21860.
Step 2: 3-Phosphonooxypyruvate <=> O-Phospho-L-serine. O-Phospho-L-serine + 2-Oxoglutarate <=> 3-Phosphonooxypyruvate + L-Glutamate (R04173, EC 2.6.1.52). Catalysed by phosphoserine aminotransferase: serC (SR894_11050).
Step 3: O-Phospho-L-serine => L-Serine. O-Phospho-L-serine + H2O <=> L-Serine + Orthophosphate (R00582, EC 3.1.3.3). Catalysed by phosphoserine phosphatase: serB (SR894_06995).

## Reaction sequence 6
Step 1: Choline => Betaine aldehyde. Choline + Acceptor <=> Betaine aldehyde + Reduced acceptor (R01025, EC 1.1.99.1). Catalysed by choline dehydrogenase: betA (SR894_08415).
Step 2: Betaine aldehyde => Betaine. Betaine aldehyde + NAD+ + H2O <=> Betaine + NADH + 2 H+ (R02565, EC 1.2.1.8). Catalysed by betaine-aldehyde dehydrogenase: betB (SR894_08420), SR894_17745, SR894_19750. Alternatively: Betaine aldehyde + NADP+ + H2O <=> Betaine + NADPH + 2 H+ (R02566, EC 1.2.1.8). Catalysed by betaine-aldehyde dehydrogenase: betB, SR894_17745, SR894_19750.

## Reaction sequence 7
Step 1: Glycine + Lipoylprotein <=> [Protein]-S8-aminomethyldihydrolipoyllysine + CO2 (R03425, EC 1.4.4.2). Catalysed by glycine cleavage system P protein (glycine dehydrogenase): gcvP (SR894_10660).
Step 2: [Protein]-S8-aminomethyldihydrolipoyllysine + Tetrahydrofolate <=> Dihydrolipoylprotein + 5,10-Methylenetetrahydrofolate + Ammonia (R04125, EC 2.1.2.10). Catalysed by glycine cleavage system T protein (aminomethyltransferase): gcvT (SR894_10645).
Step 3: Dihydrolipoylprotein => Lipoylprotein. Dihydrolipoylprotein + NAD+ <=> Lipoylprotein + NADH + H+ (R03815, EC 1.8.1.4). Catalysed by dihydrolipoyl dehydrogenase: lpdA (SR894_05385).
Step 4: From the substrate of step 2: Glycine + Tetrahydrofolate => Ammonia + 5,10-Methylenetetrahydrofolate. Glycine + Tetrahydrofolate + NAD+ <=> 5,10-Methylenetetrahydrofolate + Ammonia + CO2 + NADH + H+ (R01221, EC 1.4.1.27). Catalysed by glycine cleavage system P protein (glycine dehydrogenase): gcvP; dihydrolipoyl dehydrogenase: lpdA; glycine cleavage system T protein (aminomethyltransferase): gcvT; glycine cleavage system H protein: gcvH (SR894_10655).

## Further reactions
* Ectoine => 5-Hydroxyectoine. Ectoine + 2-Oxoglutarate + Oxygen <=> 5-Hydroxyectoine + Succinate + CO2 (R08050, EC 1.14.11.55). Catalysed by ectoine hydroxylase: thpD (SR894_16485), thpD (SR894_21285).
* 5-Hydroxyectoine <=> (2S,3S)-2-Acetamido-3-hydroxy-4-aminobutyrate. 5-Hydroxyectoine + H2O <=> (2S,3S)-2-Acetamido-3-hydroxy-4-aminobutyrate (R13638, EC 3.5.4.44). Catalysed by ectoine hydrolase: doeA.
* (2S,3S)-2-Acetamido-3-hydroxy-4-aminobutyrate => 4-Amino-L-allothreonine. (2S,3S)-2-Acetamido-3-hydroxy-4-aminobutyrate + H2O <=> 4-Amino-L-allothreonine + Acetate (R13639, EC 3.5.1.125). Catalysed by N2-acetyl-L-2,4-diaminobutanoate deacetylase: doeB.
* L-Threonine <=> Glycine. L-Threonine <=> Glycine + Acetaldehyde (R00751, EC 4.1.2.48). Catalysed by threonine aldolase: ltaE (SR894_04220), SR894_13325.
* Glycine <=> L-Allothreonine. L-Allothreonine <=> Glycine + Acetaldehyde (R06171, EC 4.1.2.48). Catalysed by threonine aldolase: ltaE, SR894_13325.
* L-Threonine => 2-Oxobutanoate. L-Threonine <=> 2-Oxobutanoate + Ammonia (R00996, EC 4.3.1.19). Catalysed by threonine dehydratase: ilvA.
* L-Serine <=> D-Serine (R00589, EC 5.1.1.10). Catalysed by amino-acid racemase: SR894_05110.
* L-Serine => Phosphatidylserine. CDP-diacylglycerol + L-Serine <=> CMP + Phosphatidylserine (R01800, EC 2.7.8.8). Catalysed by CDP-diacylglycerol---serine O-phosphatidyltransferase: pssA (SR894_17170).
* L-Serine => L-Tryptophan. L-Serine + Indoleglycerol phosphate <=> L-Tryptophan + D-Glyceraldehyde 3-phosphate + H2O (R02722, EC 4.2.1.20). Catalysed by tryptophan synthase alpha chain: trpA (SR894_09110), trpA (SR894_13685); tryptophan synthase beta chain: trpB (SR894_09105), trpB (SR894_13690).
* D-Glycerate <=> Hydroxypyruvate. D-Glycerate + NAD+ <=> Hydroxypyruvate + NADH + H+ (R01388, EC 1.1.1.29). Catalysed by glycerate dehydrogenase: SR894_10460.
* D-Glycerate => 2-Phospho-D-glycerate. D-Glycerate + ATP <=> 2-Phospho-D-glycerate + ADP (R08572, EC 2.7.1.165). Catalysed by glycerate 2-kinase: SR894_16390.
* 2-Phospho-D-glycerate <=> 3-Phospho-D-glycerate (R01518, EC 5.4.2.11, 5.4.2.12). Catalysed by 2,3-bisphosphoglycerate-dependent phosphoglycerate mutase: SR894_06690; 2,3-bisphosphoglycerate-independent phosphoglycerate mutase: gpmI (SR894_22705).

## Other genes on the map
* SR894_15345: glyoxylate/hydroxypyruvate reductase

Name of this pathway: Glycine, serine and threonine metabolism - Vreelandella neptunia ATCC BAA-805
KEGG pathway hnp00260
Class: Metabolism > Amino acid metabolism

## Modules complete in this genome
* Serine biosynthesis, glycerate-3P => serine (M00020)
* Ectoine biosynthesis, aspartate => ectoine (M00033)
* Threonine biosynthesis, aspartate => homoserine => threonine (M00018)
* Betaine biosynthesis, choline => betaine (M00555)
* Glycine cleavage system (M00621)
* Betaine degradation, bacteria, betaine => pyruvate (M00975)
* Ectoine degradation, ectoine => aspartate (M00919)
